Organism: Sediminibacterium goheungense. Proteins placed by automatic annotation (unreviewed entries).

Sub-pathway: L-leucine from 3-methyl-2-oxobutanoate
Step 2 of 4: 3-isopropylmalate dehydratase (EC 4.2.1.33). Genes: leuC (BC659_1119, A0A4R6J2B2), BC659_1118 (A0A4R6J423)
  (2R,3S)-3-isopropylmalate = (2S)-2-isopropylmalate [RHEA:32287]
Step 3 of 4: 3-isopropylmalate dehydrogenase (EC 1.1.1.85). Genes: leuB (BC659_1117, A0A4R6J497)
  (2R,3S)-3-isopropylmalate + NAD(+) = 4-methyl-2-oxopentanoate + CO2 + NADH [RHEA:32271]
Step 4 of 4: branched-chain-amino-acid transaminase (EC 2.6.1.42). Genes: BC659_3382 (A0A4R6IML7)
  L-leucine + 2-oxoglutarate = 4-methyl-2-oxopentanoate + L-glutamate [RHEA:18321]
  L-valine + 2-oxoglutarate = 3-methyl-2-oxobutanoate + L-glutamate [RHEA:24813]
  L-isoleucine + 2-oxoglutarate = (S)-3-methyl-2-oxopentanoate + L-glutamate [RHEA:24801]
Step 4 of 4: branched-chain-amino-acid transaminase (EC 2.6.1.42). Genes: ilvE (BC659_1116, A0A4R6J1D9)
  L-isoleucine + 2-oxoglutarate = (S)-3-methyl-2-oxopentanoate + L-glutamate [RHEA:24801]
  L-valine + 2-oxoglutarate = 3-methyl-2-oxobutanoate + L-glutamate [RHEA:24813]
  L-leucine + 2-oxoglutarate = 4-methyl-2-oxopentanoate + L-glutamate [RHEA:18321]

Pathway: L-leucine biosynthesis (amino-acid biosynthesis) in Sediminibacterium goheungense.
